Lipoprotein biosynthesis (signal peptide cleavage) in Kitasatospora gansuensis

Class: Protein modification. Proteins placed by automatic annotation (unreviewed entries).

Other members. Genes: lspA (F4556_005545, A0A7W7WKI3)
